MapMan bin: Cell wall organisation > lignin > monolignol biosynthesis > cinnamoyl-CoA reductase (CCR)
Species: Physcomitrium patens
Database: MapMan bin assignment (MapMan store resource 542)
Identifier: 21.6.1.5
Parent bin: Cell wall organisation > lignin > monolignol biosynthesis

Genes assigned to this bin (1):
- pp3c7_17190v3.1
